L-leucine biosynthesis in Candidatus Hoaglandella endobia

Class: Amino-acid biosynthesis. Proteins placed by automatic annotation (unreviewed entries).

Sub-pathway: L-leucine from 3-methyl-2-oxobutanoate
Step 2 of 4: 3-isopropylmalate dehydratase (EC 4.2.1.33). Genes: leuD1 (TPER_HE00384, A0A143WTW4), leuC (TPER_HE00383, A0A143WU72)
  (2R,3S)-3-isopropylmalate = (2S)-2-isopropylmalate [RHEA:32287]
Step 3 of 4: 3-isopropylmalate dehydrogenase (EC 1.1.1.85). Genes: leuB (TPER_HE00382, A0A143WTW9)
  (2R,3S)-3-isopropylmalate + NAD(+) = 4-methyl-2-oxopentanoate + CO2 + NADH [RHEA:32271]
